Organism: Asparagus officinalis
Source: MapMan bin assignment (PLAZA 5.0)

Genes assigned to this bin (1):
- evm.TU.AsparagusV1_01.2375.V1.1

MapMan bin: Phytohormone action > salicylic acid > perception and signal transduction > receptor protein (NPR1)
Identifier: 11.8.2.2
Parent bin: Phytohormone action > salicylic acid > perception and signal transduction
